Nicotinate and nicotinamide metabolism - Thalassomonas viridans
KEGG pathway tvd00760
Organism: Thalassomonas viridans (Prokaryotes > Bacteria > other Gammaproteobacteria > Thalassomonas)
Derived from the reference map by orthology, which does not show that the pathway is active here.
Class: Metabolism > Metabolism of cofactors and vitamins

## NAD biosynthesis, aspartate => quinolinate => NAD (module M00115, complete in this genome)
1. L-Aspartate => Iminoaspartate. L-Aspartate + Oxygen <=> Iminoaspartate + Hydrogen peroxide (R00481, EC 1.4.3.16). Catalysed by L-aspartate oxidase: nadB (SG34_005425).
2. Iminoaspartate => Quinolinate. Quinolinate + 2 H2O + Orthophosphate <=> Iminoaspartate + Glycerone phosphate (R04292, EC 2.5.1.72). Catalysed by quinolinate synthase: nadA (SG34_010305).
3. Quinolinate => Nicotinate D-ribonucleotide. Nicotinate D-ribonucleotide + Diphosphate + CO2 <=> Quinolinate + 5-Phospho-alpha-D-ribose 1-diphosphate (R03348, EC 2.4.2.19). Catalysed by nicotinate-nucleotide pyrophosphorylase (carboxylating): nadC (SG34_003715).
4. Nicotinate D-ribonucleotide <=> Deamino-NAD+. ATP + Nicotinate D-ribonucleotide <=> Diphosphate + Deamino-NAD+ (R03005, EC 2.7.7.18). Catalysed by nicotinate-nucleotide adenylyltransferase: nadD (SG34_021120).
5. Deamino-NAD+ => NAD+. ATP + Deamino-NAD+ + Ammonia <=> AMP + Diphosphate + NAD+ (R00189, EC 6.3.1.5). Catalysed by NAD+ synthase: nadE (SG34_006575).

## Further reactions
Succinate semialdehyde => Succinate. Succinate semialdehyde + NAD+ + H2O <=> Succinate + NADH + H+ (R00713, EC 1.2.1.16). Catalysed by succinate-semialdehyde dehydrogenase / glutarate-semialdehyde dehydrogenase: SG34_005865.
Succinate semialdehyde => Succinate. Succinate semialdehyde + NADP+ + H2O <=> Succinate + NADPH + H+ (R00714, EC 1.2.1.16, 1.2.1.79). Catalysed by succinate-semialdehyde dehydrogenase / glutarate-semialdehyde dehydrogenase: SG34_005865.
Nicotinate D-ribonucleotide => Nicotinate D-ribonucleoside. Nicotinate D-ribonucleotide + H2O <=> Nicotinate D-ribonucleoside + Orthophosphate (R03346, EC 3.1.3.5). Catalysed by 5'/3'-nucleotidase: surE (SG34_005580); 5'-nucleotidase / UDP-sugar diphosphatase: SG34_014865.
Nicotinate D-ribonucleoside <=> Nicotinate. Nicotinate D-ribonucleoside + Orthophosphate <=> Nicotinate + alpha-D-Ribose 1-phosphate + H+ (R02295, EC 2.4.2.1). Catalysed by purine-nucleoside phosphorylase: deoD (SG34_017140).
Deamino-NAD+ => Nicotinate D-ribonucleotide. Deamino-NAD+ + H2O <=> AMP + Nicotinate D-ribonucleotide (R03004, EC 3.6.1.22, 3.6.1.9). Catalysed by NAD+ diphosphatase: nudC (SG34_007850); nucleoside triphosphate diphosphatase: mazG (SG34_005505).
NAD+ => Nicotinamide D-ribonucleotide. NAD+ + H2O <=> AMP + Nicotinamide D-ribonucleotide (R00103, EC 3.6.1.22, 3.6.1.9). Catalysed by NAD+ diphosphatase: nudC; nucleoside triphosphate diphosphatase: mazG.
Nicotinamide D-ribonucleotide <=> NAD+. ATP + Nicotinamide D-ribonucleotide <=> Diphosphate + NAD+ (R00137, EC 2.7.7.18). Catalysed by nicotinate-nucleotide adenylyltransferase: nadD.
NAD+ => NADP+. ATP + NAD+ <=> ADP + NADP+ (R00104, EC 2.7.1.23). Catalysed by NAD+ kinase: nadK (SG34_019760).
NAD+ <=> NADP+. NADPH + NAD+ <=> NADP+ + NADH (R00112, EC 1.6.1.1). Catalysed by NAD(P) transhydrogenase: sthA (SG34_001695).
NAD+ <=> NADP+. NADPH + NAD+ + H+ <=> NADP+ + NADH + H+ (R13176, EC 7.1.1.1). Catalysed by proton-translocating NAD(P)+ transhydrogenase subunit alpha: SG34_011905; proton-translocating NAD(P)+ transhydrogenase subunit beta: pntB (SG34_011910).
Nicotinamide D-ribonucleotide => Nicotinamide-beta-riboside. Nicotinamide D-ribonucleotide + H2O <=> Nicotinamide-beta-riboside + Orthophosphate (R02323, EC 3.1.3.5). Catalysed by 5'/3'-nucleotidase: surE; 5'-nucleotidase / UDP-sugar diphosphatase: SG34_014865.
Nicotinamide-beta-riboside <=> Nicotinamide. Nicotinamide-beta-riboside + Orthophosphate <=> Nicotinamide + alpha-D-Ribose 1-phosphate (R02294, EC 2.4.2.1). Catalysed by purine-nucleoside phosphorylase: deoD.

## Modules complete in this genome
NAD biosynthesis, aspartate => quinolinate => NAD (M00115)
NAD biosynthesis, tryptophan => quinolinate => NAD (M00912)
